Minicystis-rosea (paromita98/RECONSTRUCTION-OF-GENOME-SCALE-METABOLIC-MODEL): norspermidine biosynthesis
Organism: Minicystis rosea
3 reactions and 3 genes.

1. ATP:L-aspartate 4-phosphotransferase (rxn00337_c0), EC 2.7.2.4
   ATP + L-Aspartate ⇌ ADP + 4-Phospho-L-aspartate  (cytosol)
   Genes: NZ_CP016211_1_12417409_12418599 or NZ_CP016211_1_13410437_13409253

2. L-Aspartate-4-semialdehyde:NADP+ oxidoreductase (phosphorylating) (rxn01643_c0), EC 1.2.1.11
   Phosphate + NADP + L-Aspartate4-semialdehyde ⇌ H+ + NADPH + 4-Phospho-L-aspartate  (cytosol)
   Genes: NZ_CP016211_1_3671953_3672906

3. L-2,4-diaminobutyrate:2-oxoglutarate 4-aminotransferase (rxn04786_c0), EC 2.6.1.76
   L-Glutamate + L-Aspartate4-semialdehyde ⇌ 2-Oxoglutarate + L-2,4-Diaminobutyrate  (cytosol)